Glycerol degradation via glycerol kinase pathway in Fundulus heteroclitus

Class: Polyol metabolism. Proteins placed by automatic annotation (unreviewed entries).

Sub-pathway: sn-glycerol 3-phosphate from glycerol
Step 1 of 1: glycerol kinase (EC 2.7.1.30). Genes: ENSFHEG00000010093.1 (A0A3Q2P8K8)
  glycerol + ATP = sn-glycerol 3-phosphate + ADP + H(+) [RHEA:21644]

Not placed at a step:
Other members. Genes: ENSFHEG00000010093.1 (A0A3Q2P8M8), ENSFHEG00000017275.1 (A0A3Q2PRH5)
